Organism: Krasilnikoviella flava. Proteins placed by automatic annotation (unreviewed entries).

Other members. Genes: pafA (SAMN04324258_2754, A0A1T5L3M5)

Pathway: protein pupylation (protein modification) in Krasilnikoviella flava.
